FMN biosynthesis in Tribolium castaneum

Class: Cofactor biosynthesis. Proteins placed by automatic annotation (unreviewed entries).

Sub-pathway: FMN from riboflavin (ATP route)
Step 1 of 1: riboflavin kinase (EC 2.7.1.26). Genes: AUGUSTUS-3.0.2_09022 (TcasGA2_TC009022, D6WPU2)
  riboflavin + ATP = FMN + ADP + H(+) [RHEA:14357]
